Organism: Morganella psychrotolerans. Proteins placed by automatic annotation (unreviewed entries).

Sub-pathway: formate from pyruvate
Step 1 of 1: formate C-acetyltransferase (EC 2.3.1.54). Genes: AYY18_09560 (A0A1B8H538)
  formate + acetyl-CoA = pyruvate + CoA [RHEA:11844]

Pathway: pyruvate fermentation (fermentation) in Morganella psychrotolerans.
